MapMan bin: Coenzyme metabolism > pyridoxalphosphate biosynthesis > salvage biosynthetic pathway
Species: Oryza alta
Database: MapMan bin assignment (PLAZA 5.0)
Identifier: 7.7.2
Parent bin: Coenzyme metabolism > pyridoxalphosphate biosynthesis
Child terms with annotated genes: Coenzyme metabolism > pyridoxalphosphate biosynthesis > salvage biosynthetic pathway > pyridoxal kinase (SNO1/SOS4) (2)

Coenzyme metabolism > pyridoxalphosphate biosynthesis > salvage biosynthetic pathway > pyridoxal kinase (SNO1/SOS4) (2):
- GWHGAZTO015753
- GWHGAZTO067604
